Organism: Delftia lacustris. Proteins placed by automatic annotation (unreviewed entries).

Member: anhydro-N-acetylmuramic acid kinase (EC 2.7.1.170). Genes: anmK (I6G47_26050, A0A7T2YR39)
  1,6-anhydro-N-acetyl-beta-muramate + ATP + H2O = N-acetyl-D-muramate 6-phosphate + ADP + H(+) [RHEA:24952]
Member: UDP-N-acetylmuramate L-alanyl-gamma-D-glutamyl-meso-2,6-diaminoheptanedioate ligase (EC 6.3.2.45). Genes: mpl (I6G47_17195, A0A7T2YN67)
  UDP-N-acetyl-alpha-D-muramate + L-alanyl-gamma-D-glutamyl-meso-2,6-diaminopimelate + ATP = UDP-N-acetyl-alpha-D-muramoyl-L-alanyl-gamma-D-glutamyl-meso-2,6-diaminopimelate + ADP + phosphate + H(+) [RHEA:29563]
Other members. Genes: nagZ (I6G47_29740, A0A1H3GPU4)

Pathway: peptidoglycan recycling (cell wall biogenesis) in Delftia lacustris.
